Bordetella pertussis I521

Carbohydrate-active enzymes of this genome, by CAZy family (locus or protein name [GenBank protein]).
Taxonomy ID: 520
Lineage: cellular organisms; Bacteria; Pseudomonadati; Pseudomonadota; Betaproteobacteria; Burkholderiales; Alcaligenaceae; Bordetella
Glycoside Hydrolases (GH) in 21 proteins; GlycosylTransferases (GT) in 32 proteins; Carbohydrate Esterases (CE) in 2 proteins; Carbohydrate-Binding Modules (CBM) in 7 proteins

GH3 (1): QR55_09610 [AMT41828.1]
GH13 (4): QR55_12645 [AMT42342.1]; QR55_12640 (fragment) [AMT42341.1]; QR55_12680 [AMT43693.1]; QR55_12650 [AMT43692.1]
GH23 (2): QR55_05305 [AMT41096.1]; QR55_15615 [AMT43736.1]
GH23+CBM50+CBM50 (1): QR55_16305 [AMT42955.1]
GH24 (1): QR55_03545 [AMT40798.1]
GH31 (1): QR55_14125 [AMT42590.1]
GH73 (1): QR55_12400 (FlgJ) [AMT42301.1]
GH102 (1): QR55_16575 [AMT42999.1]
GH103 (2): QR55_04785 [AMT41020.1]; QR55_10430 [AMT41960.1]
GHnc (3): QR55_09955 [AMT41882.1]; QR55_16985 [AMT43062.1]; QR55_08170 [AMT41591.1]
GT2 (5): QR55_02105 [AMT40544.1]; QR55_16420 [AMT42971.1]; QR55_11205 [AMT42090.1]; QR55_08645 [AMT41664.1]; QR55_07690 (fragment) [AMT43619.1]
GT4 (13): QR55_00435 [AMT40256.1]; QR55_15960 [AMT42898.1]; QR55_18585 [AMT43346.1]; QR55_15965 [AMT42899.1]; QR55_11185 [AMT42086.1]; QR55_11215 [AMT42092.1]; QR55_00450 [AMT40259.1]; QR55_15570 [AMT42833.1]; QR55_18870 [AMT43394.1]; QR55_15980 [AMT42902.1]; QR55_11200 [AMT42089.1]; QR55_07710 (TviE) [AMT41517.1]; QR55_15970 [AMT42900.1]
GT9 (2): QR55_11170 [AMT42083.1]; QR55_00475 [AMT40264.1]
GT19 (1): QR55_12140 [AMT42256.1]
GT28 (1): QR55_15280 [AMT42788.1]
GT30 (1): QR55_00480 [AMT40265.1]
GT51 (4): QR55_18500 [AMT43332.1]; QR55_13825 [AMT43713.1]; QR55_01640 [AMT40462.1]; QR55_04640 [AMT40994.1]
GT104 (1): QR55_09975 [AMT41885.1]
GT107+GT107 (1): QR55_07735 [AMT41522.1]
GT119 (2): QR55_15285 [AMT42789.1]; QR55_01900 [AMT40507.1]
GT121 (1): QR55_06855 [AMT41364.1]
CE4+GH153 (1): QR55_08650 [AMT41665.1]
CE11 (1): QR55_15250 [AMT42782.1]
CBM48+GH13 (3): QR55_12660 [AMT42344.1]; QR55_12655 [AMT42343.1]; QR55_12665 [AMT42345.1]
CBM50 (3): QR55_14760 [AMT42697.1]; QR55_18675 [AMT43362.1]; QR55_10550 [AMT41981.1]